1-deoxy-D-xylulose 5-phosphate biosynthesis in Blastococcus aggregatus

Class: Metabolic intermediate biosynthesis. Proteins placed by automatic annotation (unreviewed entries).

Sub-pathway: 1-deoxy-D-xylulose 5-phosphate from D-glyceraldehyde 3-phosphate and pyruvate
Step 1 of 1: 1-deoxy-D-xylulose-5-phosphate synthase (EC 2.2.1.7). Genes: dxs (SAMN05660748_2849, A0A285V7R9)
  D-glyceraldehyde 3-phosphate + pyruvate + H(+) = 1-deoxy-D-xylulose 5-phosphate + CO2 [RHEA:12605]
